S-adenosylmethioninamine biosynthesis in Oleiagrimonas citrea

Class: Amine and polyamine biosynthesis. Proteins placed by automatic annotation (unreviewed entries).

Sub-pathway: S-adenosylmethioninamine from S-adenosyl-L-methionine
Step 1 of 1: adenosylmethionine decarboxylase (EC 4.1.1.50). Genes: speD (HF690_10340, A0A846ZMY3)
  S-adenosyl-L-methionine + H(+) = S-adenosyl 3-(methylsulfanyl)propylamine + CO2 [RHEA:15981]
